EMBL GEMs Saccharospirillum impatiens DSM 12546: NAD Metabolism
Organism: Saccharospirillum impatiens DSM 12546
4 reactions and 2 genes.
The model file names no subsystems; reactions are grouped by the subsystem or pathway that their identifiers have in BiGG, VMH, KEGG or MetaCyc, so a group may be only a fragment of its pathway.

1. Nicotinate-mononucleotide adenylyltransferase (NADS2), EC 6.3.5.1
   ATP + Deamino-NAD+ + L-Glutamine + H2O → AMP + L-Glutamate + H+ + NAD+ + Diphosphate  (cytosol)
   Genes: WP_051207624.1

2. Nicotinamide ribonucleotide phosphohydrolase (NMNHYD), EC 3.1.3.5
   H2O + NMN → Phosphate + N Ribosylnicotinamide C11H15N2O5  (cytosol)
   Genes: WP_028669780.1

3. Nicotinate D-ribonucleotide synthase (ATP) (NICRNS), EC 2.7.1.173
   ATP + Nicotinate D-ribonucleoside → ADP + H+ + Nicotinate D-ribonucleotide  (cytosol)
   Genes: WP_028669780.1

4. 5'-nucleotidase (NT5C), EC 3.1.3.5
   H2O + Nicotinate D-ribonucleotide → Phosphate + Nicotinate D-ribonucleoside  (cytosol)